Fatty acid biosynthesis in Adhaeribacter pallidiroseus

Class: Lipid metabolism. Proteins placed by automatic annotation (unreviewed entries).

Member: beta-ketoacyl-[acyl-carrier-protein] synthase III (EC 2.3.1.180). Genes: fabH (AHMF7616_01606, A0A369QIA1), fabH (AHMF7616_02193, A0A369QN07)
  malonyl-[ACP] + acetyl-CoA + H(+) = 3-oxobutanoyl-[ACP] + CO2 + CoA [RHEA:12080]
Member: 3-oxoacyl-[acyl-carrier-protein] reductase (EC 1.1.1.100). Genes: lra1 (AHMF7616_00687, A0A369QFU1)
  a (3R)-hydroxyacyl-[ACP] + NADP(+) = a 3-oxoacyl-[ACP] + NADPH + H(+) [RHEA:17397]
Member: beta-ketoacyl-[acyl-carrier-protein] synthase I (EC 2.3.1.41); beta-ketoacyl-[acyl-carrier-protein] synthase II (EC 2.3.1.179). Genes: AHMF7616_02469 (A0A369QHT3), AHMF7616_04827 (A0A369QS98)
  a fatty acyl-[ACP] + malonyl-[ACP] + H(+) = a 3-oxoacyl-[ACP] + holo-[ACP] + CO2 [RHEA:22836]
  (9Z)-hexadecenoyl-[ACP] + malonyl-[ACP] + H(+) = 3-oxo-(11Z)-octadecenoyl-[ACP] + holo-[ACP] + CO2 [RHEA:55040]
Other members. Genes: acpP (AHMF7616_02470, A0A369QG10), AHMF7616_01604 (A0A369QHF4)
